Glycerol degradation via glycerol kinase pathway in Leucobacter chromiiresistens

Class: Polyol metabolism. Proteins placed by automatic annotation (unreviewed entries).

Sub-pathway: sn-glycerol 3-phosphate from glycerol
Step 1 of 1: glycerol kinase (EC 2.7.1.30). Genes: glpK (NS354_09520, A0A147EM47)
  glycerol + ATP = sn-glycerol 3-phosphate + ADP + H(+) [RHEA:21644]
